L-valine biosynthesis in Candidatus Enterococcus wittei

Class: Amino-acid biosynthesis. Proteins placed by automatic annotation (unreviewed entries).

Sub-pathway: L-valine from pyruvate
Step 4 of 4: branched-chain-amino-acid transaminase (EC 2.6.1.42). Genes: A5844_000190 (A0A2C9XP44)
  L-leucine + 2-oxoglutarate = 4-methyl-2-oxopentanoate + L-glutamate [RHEA:18321]
  L-isoleucine + 2-oxoglutarate = (S)-3-methyl-2-oxopentanoate + L-glutamate [RHEA:24801]
  L-valine + 2-oxoglutarate = 3-methyl-2-oxobutanoate + L-glutamate [RHEA:24813]
